Acute myeloid leukemia - Equus asinus (ass)
KEGG pathway eai05221
Organism: Equus asinus (ass) (Eukaryotes > Animals > Mammals > Perissodactyla)
Derived from the reference map by orthology, which does not show that the pathway is active here.
Class: Human Diseases > Cancer: specific types

Acute myeloid leukemia (AML) is a disease that is characterized by uncontrolled proliferation of clonal neoplastic cells and accumulation in the bone marrow of blasts with an impaired differentiation program. AML accounts for approximately 80% of all adult leukemias and remains the most common cause of leukemia death. Two major types of genetic events have been described that are crucial for leukemic transformation. A proposed necessary first event is disordered cell growth and upregulation of cell survival genes. The most common of these activating events were observed in the RTK Flt3, in N-Ras and K-Ras, in Kit, and sporadically in other RTKs. Alterations in myeloid transcription factors governing hematopoietic differentiation provide second necessary event for leukemogenesis. Transcription factor fusion proteins such as AML-ETO, PML-RARalpha or PLZF-RARalpha block myeloid cell differentiation by repressing target genes. In other cases, the transcription factors themselves are mutated.

[Interactions and regulation (reference wiring, genes placed by orthology)]
- KIT activates PIK3CA group (PIK3CA, PIK3CD, PIK3CB, PIK3R3, PIK3R2, PIK3R1), GRB2 and STAT3/STAT5B/106826425 [STAT5A].
- GRB2 activates SOS1/SOS2.
- SOS1/SOS2 activates HRAS group (HRAS, KRAS, NRAS, 106829397 [KRAS]).
- HRAS group activates PIK3CA group and BRAF group (BRAF, RAF1, ARAF, 106830991 [RAF1]).
- PIK3CA group is linked to AKT3/AKT1/AKT2 via Phosphatidylinositol-3,4,5-trisphosphate.
- AKT3/AKT1/AKT2 activates CHUK/IKBKB/IKBKG and MTOR by phosphorylation.
- AKT3/AKT1/AKT2 inhibits BAD by phosphorylation.
- CHUK/IKBKB/IKBKG acts indirectly on NFKB1/RELA.
- MTOR activates RPS6KB2/RPS6KB1.
- MTOR inhibits EIF4EBP1.
- BRAF group activates MAP2K1/MAP2K2 by phosphorylation.
- MAP2K1/MAP2K2 activates MAPK3/MAPK1 by phosphorylation.
- STAT3/STAT5B/106826425 [STAT5A] induces expression of PIM1 and PIM2.
- FLT3 activates PIK3CA group, GRB2 and STAT3/STAT5B/106826425 [STAT5A].
- FLT3 inhibits CEBPA and SPI1.
- SPI1 has lost its interaction with CD14, ITGAM and FCGR1A.
- CEBPA has lost its interaction with PER2.
- NRAS activates PIK3CA group and BRAF group.
- KRAS/106829397 [KRAS] activates PIK3CA group and BRAF group.
- RUNX1 has lost its interaction with CSF1R, MPO and CSF2.
- RUNX1/RUNX1T1 inhibits CEBPA and SPI1.
- RUNX1/RUNX1T1 induces expression of JUP.
- JUP induces expression of CCND1, MYC and PPARD.
- JUP binds TCF7 group (TCF7, TCF7L1, TCF7L2, LEF1).
- SPI1 has lost its interaction with CSF1R.
- RARA/PML induces expression of CCNA1/CCNA2, JUP, RARA/ZBTB16 and MYC.
- RARA/PML inhibits SPI1.
- RARA/PML represses expression of CEBPE and BCL2A1.
- RARA/ZBTB16 induces expression of CCNA1/CCNA2 and JUP.
- RARA/ZBTB16 represses expression of DUSP6.

[Genes]
- PIK3CA (106829313): phosphatidylinositol 4,5-bisphosphate 3-kinase catalytic subunit alpha isoform isoform X1 [K00922; EC 2.7.1.153]
- PIK3CD (106836695): phosphatidylinositol 4,5-bisphosphate 3-kinase catalytic subunit delta isoform isoform X1 [K00922; EC 2.7.1.153]
- PIK3CB (106838100): phosphatidylinositol 4,5-bisphosphate 3-kinase catalytic subunit beta isoform [K00922; EC 2.7.1.153]
- BAD (106833626): bcl2-associated agonist of cell death [K02158]
- BCL2A1 (106838348): bcl-2-related protein A1 [K02162]
- NFKB1 (106825951): nuclear factor NF-kappa-B p105 subunit isoform X1 [K02580]
- TCF7 (106834657): transcription factor 7 isoform X1 [K02620]
- PER2 (106832196): period circadian protein 2 [K02633]
- PIK3R3 (106822593): phosphoinositide-3-kinase regulatory subunit alpha/beta/delta [K02649]
- PIK3R2 (106824993): LOW QUALITY PROTEIN: phosphatidylinositol 3-kinase regulatory subunit beta [K02649]
- PIK3R1 (106840141): phosphatidylinositol 3-kinase regulatory subunit alpha isoform X2 [K02649]
- HRAS (106824973): GTPase HRas isoform X1 [K02833]
- SOS1 (106825844): son of sevenless homolog 1 isoform X1 [K03099]
- SOS2 (106839506): son of sevenless homolog 2 isoform X1 [K03099]
- GRB2 (106830292): growth factor receptor-bound protein 2 isoform X1 [K04364]
- BRAF (106842618): serine/threonine-protein kinase B-raf isoform X8 [K04365; EC 2.7.11.1]
- RAF1 (106829345): RAF proto-oncogene serine/threonine-protein kinase isoform X1 [K04366; EC 2.7.11.1]
- 106830991: LOW QUALITY PROTEIN: RAF proto-oncogene serine/threonine-protein kinase-like [K04366; EC 2.7.11.1]
- MAP2K1 (106840602): dual specificity mitogen-activated protein kinase kinase 1 isoform X1 [K04368; EC 2.7.12.2]
- MAP2K2 (106832322): dual specificity mitogen-activated protein kinase kinase 2 [K04369; EC 2.7.12.2]
- MAPK3 (106845632): mitogen-activated protein kinase 3 [K04371; EC 2.7.11.24]
- MAPK1 (106848262): mitogen-activated protein kinase 1 [K04371; EC 2.7.11.24]
- MYC (106824829): myc proto-oncogene protein isoform X3 [K04377]
- CD14 (106823774): monocyte differentiation antigen CD14 [K04391]
- AKT3 (106835457): RAC-gamma serine/threonine-protein kinase isoform X1 [K04456; EC 2.7.11.1]
- AKT1 (106839597): RAC-alpha serine/threonine-protein kinase [K04456; EC 2.7.11.1]
- AKT2 (106843289): RAC-beta serine/threonine-protein kinase [K04456; EC 2.7.11.1]
- CHUK (106846705): inhibitor of nuclear factor kappa-B kinase subunit alpha isoform X1 [K04467; EC 2.7.11.10]
- TCF7L1 (106838609): transcription factor 7-like 1 [K04490]
- TCF7L2 (106848101): transcription factor 7-like 2 isoform X1 [K04491]
- LEF1 (106829814): lymphoid enhancer-binding factor 1 isoform X1 [K04492]
- CCND1 (106844248): G1/S-specific cyclin-D1 [K04503]
- PPARD (106834561): peroxisome proliferator-activated receptor delta [K04504]
- RPS6KB2 (106833496): ribosomal protein S6 kinase beta-2 [K04688; EC 2.7.11.1]
- RPS6KB1 (106841135): ribosomal protein S6 kinase beta-1 isoform X1 [K04688; EC 2.7.11.1]
- STAT3 (106826327): signal transducer and activator of transcription 3 isoform X1 [K04692]
- PIM1 (106824585): serine/threonine-protein kinase pim-1 [K04702; EC 2.7.11.1]
- RELA (106833569): transcription factor p65 isoform X1 [K04735]
- CSF1R (106838490): macrophage colony-stimulating factor 1 receptor isoform X2 [K05090; EC 2.7.10.1]
- KIT (106839052): mast/stem cell growth factor receptor Kit isoform X1 [K05091; EC 2.7.10.1]
- FLT3 (106832906): LOW QUALITY PROTEIN: receptor-type tyrosine-protein kinase FLT3 [K05092; EC 2.7.10.1]
- CSF2 (106841026): granulocyte-macrophage colony-stimulating factor [K05427]
- ITGAM (106831877): LOW QUALITY PROTEIN: integrin alpha-M [K06461]
- FCGR1A (106848287): high affinity immunoglobulin gamma Fc receptor I isoform X2 [K06498]
- CCNA1 (106826104): cyclin-A1 [K06627]
- CCNA2 (106834074): cyclin-A2 [K06627]
- MTOR (106836676): serine/threonine-protein kinase mTOR isoform X3 [K07203; EC 2.7.11.1]
- EIF4EBP1 (106837686): eukaryotic translation initiation factor 4E-binding protein 1 [K07205]
- IKBKB (106828957): inhibitor of nuclear factor kappa-B kinase subunit beta isoform X1 [K07209; EC 2.7.11.10]
- IKBKG (106828814): NF-kappa-B essential modulator isoform X1 [K07210]
- KRAS (106825548): GTPase KRas isoform X2 [K07827]
- 106829397: GTPase KRas [K07827]
- NRAS (106835678): GTPase NRas [K07828]
- RUNX1 (106832821): runt-related transcription factor 1 isoform X4 [K08367]
- RARA (106826262): retinoic acid receptor alpha isoform X3 [K08527]
- PIM2 (106826965): serine/threonine-protein kinase pim-2 [K08806; EC 2.7.11.1]
- ARAF (106847984): serine/threonine-protein kinase A-Raf isoform X1 [K08845; EC 2.7.11.1]
- CEBPA (106827744): CCAAT/enhancer-binding protein alpha [K09055]
- SPI1 (106844013): transcription factor PU.1 isoform X1 [K09438]
- CEBPE (106840802): CCAAT/enhancer-binding protein epsilon [K10051]
- RUNX1T1 (106824235): CBFA2/RNUX1 translocation partner 1 [K10053]
- PML (106836652): protein PML isoform X1 [K10054; EC 2.3.2.-]
- ZBTB16 (106840234): zinc finger and BTB domain-containing protein 16 isoform X2 [K10055]
- JUP (106826369): junction plakoglobin [K10056]
- MPO (106822013): myeloperoxidase [K10789; EC 1.11.2.2]
- 106826425: signal transducer and activator of transcription 5A [K11223]
- STAT5B (106826362): LOW QUALITY PROTEIN: signal transducer and activator of transcription 5B [K11224]
- DUSP6 (106845652): dual specificity protein phosphatase 6 [K21946; EC 3.1.3.16, 3.1.3.48]
